Glycine and Serine Metabolism in Prevotella corporis DSM 18810 JCM 8529
Subsystem of EMBL GEMs Prevotella corporis DSM 18810 JCM 8529, a genome-scale metabolic model of Prevotella corporis DSM 18810 JCM 8529. It holds 9 reactions and 9 genes.
The model file names no subsystems; reactions are grouped by the subsystem or pathway that their identifiers have in BiGG, VMH, KEGG or MetaCyc, so a group may be only a fragment of its pathway.

1. D-serine dehydrogenase
   NADP+ + D-Serine <=> 2-Aminomalonate semialdehyde + H+ + NADPH  (cytosol)
   Genes: H515_RS0111550 [WP_025874919_1]

2. L-serine dehydrogenase, EC 1.1.1.276
   NADP+ + L-Serine <=> 2-Aminomalonate semialdehyde + H+ + NADPH  (cytosol)
   Genes: H515_RS0111550 [WP_025874919_1]

3. Glycerate kinase, EC 2.7.1.31
   ATP + (R)-Glycerate => D-Glycerate 2-phosphate + ADP + H+  (cytosol)
   Genes: H515_RS0108395 [WP_025877306_1]

4. Phosphoglycerate dehydrogenase, EC 1.1.1.95
   3-Phospho-D-glycerate + NAD+ => 3-Phosphohydroxypyruvate + H+ + NADH  (cytosol)
   Genes: H515_RS0103375 [WP_025875502_1]

5. Phosphoserine transaminase, EC 2.6.1.52
   3-Phosphohydroxypyruvate + L-Glutamate => 2-Oxoglutarate + O-Phospho-L-serine  (cytosol)
   Genes: serC [WP_025875500_1]

6. Phosphoserine phosphatase (L-serine), EC 3.1.3.3
   H2O + O-Phospho-L-serine => Phosphate + L-Serine  (cytosol)
   Genes: serB [WP_025877597_1]

7. Glycine hydroxymethyltransferase, reversible, EC 2.1.2.1
   L-Serine + 5,6,7,8-Tetrahydrofolate <=> Glycine + H2O + 5,10-Methylenetetrahydrofolate  (cytosol)
   Genes: glyA [WP_025876495_1]

8. Glycine C-acetyltransferase, EC 2.3.1.37
   Acetyl-CoA + Glycine <=> L-2-Amino-3-oxobutanoate + CoA  (cytosol)
   Genes: kbl [WP_028901756_1] or spt [WP_028901876_1]

9. L-serine deaminase, EC 4.3.1.19
   L-Serine => Ammonium + Pyruvate  (cytosol)
   Genes: H515_RS0111545 [WP_025874917_1]